Organism: Durio zibethinus. Proteins placed by automatic annotation (unreviewed entries).

Sub-pathway: agmatine from L-arginine
Step 1 of 1: arginine decarboxylase (EC 4.1.1.19). Genes: LOC111282050 (A0A6P5XBD2), LOC111297322 (A0A6P5Z5Y5), LOC111308806 (A0A6P6AE59)
  L-arginine + H(+) = agmatine + CO2 [RHEA:17641]

Pathway: agmatine biosynthesis (amine and polyamine biosynthesis) in Durio zibethinus.
